Organism: Sorghum bicolor
Source: MapMan bin assignment (PLAZA 5.0)

Genes assigned to this bin (1):
- LOC8086468 (metal tolerance protein C4)

MapMan bin: Solute transport > carrier-mediated transport > CDF superfamily > CDF family > metal cation transporter
Identifier: 24.2.9.2.4
Parent bin: Solute transport > carrier-mediated transport > CDF superfamily > CDF family
